Organism: Zea mays CML103
Source: MaizeGDB_E2P2_CML103 E2P2 pathway table (computationally predicted pathway/genome database)

Reactions in order:
1. UDP-α-D-glucose + (indol-3-yl)acetate => indole-3-acetyl-β-1-D-glucose + UDP (EC 2.4.1.121)
   enzyme: indole-3-acetate beta-glucosyltransferase, encoded by Zm00021ab054170

Genes (1): Zm00021ab054170

The pathway described above is: superpathway of indole-3-acetate conjugate biosynthesis

Identifier: PWY-1782
Synonyms: superpathway of IAA conjugation; superpathway of indole-3-acetic acid conjugate biosynthesis; superpathway of IAA conjugate biosynthesis
Pathway class: Indole-3-acetate Inactivation
Linked pathways: (indol-3-yl)acetate -> indole-3-acetate biosynthesis II
Evidence in the reference record: experimental
References: PMID 9733548

Summary (from the reference record of this pathway):
There are at least two types of IAA conjugates: ester and amide conjugates. The ester conjugates are formed with sugars or polyols through an oxygen bridge, whereas the amide conjugates are formed with amino acids or polypeptides through an amide bond. The content of conjugates varies among different plants. Arabidopsis leaves contain predominantly amide conjugates while maize has been shown to possess various ester conjugates. IAA-polypeptides are proposed to constitute the bulk fraction of amide conjugates in Arabidopsis. A 35kDa protein covalently linked with IAA was detected using the bean IAP1 protein probe [PMID 11830675]. In addition to the amide conjugates IAA-glucose has been detected in Arabidopsis leaves. It is thought IAA-glucose is an intermediate in IAA metabolism. Unlike what is known in maize, the next coupling reaction has not been identified for IAA-glucose. Although considerable studies (esp. radio tracer experiments) have been carried out in the area of IAA amide conjugate biosynthesis in Arabidopsis, enzymes and enzymatic reactions are poorly characterized.
